Pathway: Lysosome - Amycolatopsis nalaikhensis
KEGG pathway anw04142
Organism: Amycolatopsis nalaikhensis (Prokaryotes > Bacteria > Actinomycetota > Amycolatopsis)
Derived from the reference map by orthology, which does not show that the pathway is active here.
Only part of this genome's gene assignments is listed here.
Class: Cellular Processes > Transport and catabolism

Lysosomes are membrane-delimited organelles in animal cells serving as the cell's main digestive compartment to which all sorts of macromolecules are delivered for degradation. They contain more than 40 hydrolases in an acidic environment (pH of about 5). After synthesis in the ER, lysosomal enzymes are decorated with mannose-6-phosphate residues, which are recognized by mannose-6-phosphate receptors in the trans-Golgi network. They are packaged into clathrin-coated vesicles and are transported to late endosomes. Substances for digestion are acquired by the lysosomes via a series of processes including endocytosis, phagocytosis, and autophagy.

Genes
* QP939_44780: beta-N-acetylhexosaminidase [K12373; EC 3.2.1.52]
